Acetoin degradation in Reticulibacter mediterranei

Class: Ketone degradation. Proteins placed by automatic annotation (unreviewed entries).

Other members. Genes: KSF_061740 (A0A8J3IVN9)
